DNA replication - Chromohalobacter canadensis
KEGG pathway ccag03030
Organism: Chromohalobacter canadensis (Prokaryotes > Bacteria > other Gammaproteobacteria > Chromohalobacter)
Genes are placed on KEGG's reference pathway by orthology. The organism may not use every step.
Only part of this genome's gene assignments is listed here.
Class: Genetic Information Processing > Replication and repair

A complex network of interacting proteins and enzymes is required for DNA replication. Generally, DNA replication follows a multistep enzymatic pathway. At the DNA replication fork, a DNA helicase (DnaB or MCM complex) precedes the DNA synthetic machinery and unwinds the duplex parental DNA in cooperation with the SSB or RPA. On the leading strand, replication occurs continuously in a 5 to 3 direction, whereas on the lagging strand, DNA replication occurs discontinuously by synthesis and joining of short Okazaki fragments. In prokaryotes, the leading strand replication apparatus consists of a DNA polymerase (pol III core), a sliding clamp (beta), and a clamp loader (gamma delta complex). The DNA primase (DnaG) is needed to form RNA primers. Normally, during replication of the lagging-strand DNA template, an RNA primer is removed either by an RNase H or by the 5 to 3 exonuclease activity of DNA pol I, and the DNA ligase joins the Okazaki fragments. In eukaryotes, three DNA polymerases (alpha, delta, and epsilon) have been identified. DNA primase forms a permanent complex with DNA polymerase alpha. PCNA and RFC function as a clamp and a clamp loader. FEN 1 and RNase H1 remove the RNA from the Okazaki fragments and DNA ligase I joins the DNA.

## Genes
- ligA (SR908_10945): NAD-dependent DNA ligase LigA [K01972; EC 6.5.1.2]
- ligB (SR908_14960): NAD-dependent DNA ligase LigB [K01972; EC 6.5.1.2]
- dnaB (SR908_11960): replicative DNA helicase [K02314; EC 5.6.2.3]
- dnaG (SR908_12370): DNA primase [K02316; EC 2.7.7.101]
- polA (SR908_10280): DNA polymerase I [K02335; EC 2.7.7.7]
- dnaE (SR908_10415): DNA polymerase III subunit alpha [K02337; EC 2.7.7.7]
- dnaN (SR908_08510): DNA polymerase III subunit beta [K02338; EC 2.7.7.7]
- SR908_05605: DNA polymerase III subunit chi [K02339; EC 2.7.7.7]
- holA (SR908_02505): DNA polymerase III subunit delta [K02340; EC 2.7.7.7]
- SR908_15405: DNA polymerase III subunit delta' [K02341; EC 2.7.7.7]
- dnaQ (SR908_00590): DNA polymerase III subunit epsilon [K02342; EC 2.7.7.7]
- SR908_11830: 3'-5' exonuclease [K02342; EC 2.7.7.7]
- SR908_12390: 3'-5' exonuclease [K02342; EC 2.7.7.7]
- dnaX (SR908_14625): DNA polymerase III subunit gamma/tau [K02343; EC 2.7.7.7]
- ssb (SR908_09465): single-strand DNA-binding protein [K03111]
- rnhA (SR908_00595): ribonuclease HI [K03469; EC 3.1.26.4]
- rnhB (SR908_10410): ribonuclease HII [K03470; EC 3.1.26.4]
